Photosynthesis > photophosphorylation > photosystem II > photosynthetic acclimation > regulatory phosphorylation > phosphatase (PPH1/TAP38)
Oropetium thomaeum, MapMan bin assignment (PLAZA 5.0)

Identifier: 1.1.1.5.1.3
Parent bin: Photosynthesis > photophosphorylation > photosystem II > photosynthetic acclimation > regulatory phosphorylation

Genes assigned to this bin (1):
- Ot_Chr3_g27440
